# Coenzyme metabolism > coenzyme A biosynthesis

Organism: Solanum lycopersicum
Source: MapMan bin assignment (PLAZA 5.0)

Coenzyme metabolism > coenzyme A biosynthesis > pantothenate biosynthesis (2):
LOC101260172 LOC101263146

Coenzyme metabolism > coenzyme A biosynthesis > pantothenate kinase (2):
- LOC101251764 (pantothenate kinase 2)
- LOC778322 (pantothenate kinase-like protein)

Coenzyme metabolism > coenzyme A biosynthesis > phosphopantothenoylcysteine synthetase (3):
- Solyc10g011840.3
- Solyc04g072480.3
- LOC101254283 (phosphopantothenate--cysteine ligase 2)

Coenzyme metabolism > coenzyme A biosynthesis > phosphopantothenoylcysteine decarboxylase (2):
LOC101260558, LOC101268263

Coenzyme metabolism > coenzyme A biosynthesis > phosphopantetheine adenylyl transferase (1):
- LOC101267963 (phosphopantetheine adenylyltransferase)

Coenzyme metabolism > coenzyme A biosynthesis > dephospho-coenzyme A kinase (1):
- LOC101256544 (dephospho-CoA kinase)

Identifier: 7.4
Parent bin: Coenzyme metabolism
Child terms with annotated genes: Coenzyme metabolism > coenzyme A biosynthesis > pantothenate biosynthesis (2); Coenzyme metabolism > coenzyme A biosynthesis > pantothenate kinase (2); Coenzyme metabolism > coenzyme A biosynthesis > phosphopantothenoylcysteine synthetase (3); Coenzyme metabolism > coenzyme A biosynthesis > phosphopantothenoylcysteine decarboxylase (2); Coenzyme metabolism > coenzyme A biosynthesis > phosphopantetheine adenylyl transferase (1); Coenzyme metabolism > coenzyme A biosynthesis > dephospho-coenzyme A kinase (1)
